Aromatic amino acid biosynthesis in uncultured Candidatus Poseidoniales archaeon

Genome GCA_000246735.1 (Thermoplasmatota); 7 of 23 orthologous groups present.

- AroD, 3-dehydroquinate dehydratase (COG0710; EC 4.2.1.10): MG2_0648 (EHR76236.1, 265 aa)
- AroE, Shikimate 5-dehydrogenase (COG0169; EC 1.1.1.25): MG2_1404 (EHR76992.1, 361 aa)
- AroK2, Archaeal shikimate kinase (COG1685; EC 2.7.1.71): MG2_0579 (EHR76167.1, 295 aa)
- AroA, 5-enolpyruvylshikimate-3-phosphate synthase (COG0128; EC 2.5.1.19): MG2_0674 (EHR76262.1, 482 aa)
- AroC, Chorismate synthase (COG0082; EC 4.2.3.5): MG2_0578 (EHR76166.1, 352 aa)
- TrpE, Anthranilate/para-aminobenzoate synthases component I (COG0147): MG2_0311 (EHR75899.1, 731 aa)
- PabA, Anthranilate/para-aminobenzoate synthase component II (glutamine amidotransferase) (COG0512): MG2_0311 (EHR75899.1, 731 aa)
Not found in this genome: AroGA (COG2876), AroG1 (COG0722), AroG2 (COG3200), AroB (COG0337), AroQ (COG0757), AroK (COG0703), PheA (COG1605), AroH (COG4401), PheA2 (COG0077), TyrA (COG0287), TrpD (COG0547), TrpF (COG0135), TrpC (COG0134), TrpA (COG0159), TrpB (COG0133), TrpB2 (COG1350)
